Lipoate biosynthesis in Thiomonas intermedia ATCC 15466

Genome GCF_002028405.1 (Betaproteobacteria); 2 of 3 orthologous groups present.

- LipA, Lipoate synthase (COG0320; EC 2.8.1.8): BVH73_RS06545 (WP_079417197.1, 321 aa)
- LipB, Lipoate-protein ligase B (COG0321; EC 2.3.1.181): BVH73_RS06550 (WP_079417199.1, 223 aa)
Not found in this genome: LplA (COG0095)
